One subsystem of AGORA2 Klebsiella oxytoca ICU1 2b, a genome-scale metabolic model of Klebsiella oxytoca ICU1 2b, version 2.01: 191 reactions and 33 genes (part 1 of 2).
Reactions are grouped by the subsystem they have in other AGORA2 strains.

reaction | equation | compartment | EC | gene rule | PMID
1,3-propanediol dehydrogenase, reversible | 3-Hydroxypropanal + H+ + NADH ⇌ Propane-1,3-diol + NAD+ | cytoplasm | 1.1.1.202 | Klebsiella_oxytoca_ICU1_2b__.RAST.CDS.4767 | -
14-methyl-hexa-decanoyl-ACP[acyl-carrier-protein] transferase | 14-methyl-hexa-decanoyl-ACP + CoA ⇌ acyl carrier protein + fa12coa,Anteiso-C17:0 CoA Anteisoheptadecanoyl-CoA | cytoplasm | 2.3.1.180 | Klebsiella_oxytoca_ICU1_2b__.RAST.CDS.2357 or Klebsiella_oxytoca_ICU1_2b__.RAST.CDS.2045 or Klebsiella_oxytoca_ICU1_2b__.RAST.CDS.1056 or Klebsiella_oxytoca_ICU1_2b__.RAST.CDS.1049 | -
2-methylbutanoyl-CoA[acyl-carrier-protein] transferase | 2-methylbutanoyl-CoA(4-) + acyl carrier protein ⇌ 2-methylbutanoyl-ACP,2-methylbutyryl-ACP + CoA | cytoplasm | 2.3.1.180 | Klebsiella_oxytoca_ICU1_2b__.RAST.CDS.1049 or Klebsiella_oxytoca_ICU1_2b__.RAST.CDS.2045 or Klebsiella_oxytoca_ICU1_2b__.RAST.CDS.2357 or Klebsiella_oxytoca_ICU1_2b__.RAST.CDS.1056 | -
12-methyl-tetra-decanoyl-ACP[acyl-carrier-protein] transferase | 12-methyl-tetra-decanoyl-ACP + CoA ⇌ acyl carrier protein + fa4coa,Anteiso-C15:0 CoA Anteisopentadecanoyl-CoA | cytoplasm | 2.3.1.180 | Klebsiella_oxytoca_ICU1_2b__.RAST.CDS.1056 or Klebsiella_oxytoca_ICU1_2b__.RAST.CDS.2045 or Klebsiella_oxytoca_ICU1_2b__.RAST.CDS.2357 or Klebsiella_oxytoca_ICU1_2b__.RAST.CDS.1049 | -
2-methylpropionyl-CoA[acyl-carrier-protein] transferase | acyl carrier protein + isobutyryl-CoA(4-) ⇌ 2-methylpropionyl-ACP,isobutyryl-ACP + CoA | cytoplasm | 2.3.1.180 | Klebsiella_oxytoca_ICU1_2b__.RAST.CDS.1056 or Klebsiella_oxytoca_ICU1_2b__.RAST.CDS.2357 or Klebsiella_oxytoca_ICU1_2b__.RAST.CDS.2045 or Klebsiella_oxytoca_ICU1_2b__.RAST.CDS.1049 | -
14-methyl-pentadecanoyl-ACP[acyl-carrier-protein] transferase | 14-methyl-pentadecanoyl-ACP + CoA ⇌ acyl carrier protein + fa6coa,Iso-C16:0 CoA Isohexadecanoyl-CoA | cytoplasm | 2.3.1.180 | Klebsiella_oxytoca_ICU1_2b__.RAST.CDS.2357 or Klebsiella_oxytoca_ICU1_2b__.RAST.CDS.2045 or Klebsiella_oxytoca_ICU1_2b__.RAST.CDS.1056 or Klebsiella_oxytoca_ICU1_2b__.RAST.CDS.1049 | -
15-methyl-hexa-decanoyl-ACP[acyl-carrier-protein] transferase | 15-methyl-hexa-decanoyl-ACP + CoA ⇌ acyl carrier protein + fa11coa, Iso-C17:0 CoA Isoheptadecanoyl-CoA | cytoplasm | 2.3.1.180 | Klebsiella_oxytoca_ICU1_2b__.RAST.CDS.1049 or Klebsiella_oxytoca_ICU1_2b__.RAST.CDS.1056 or Klebsiella_oxytoca_ICU1_2b__.RAST.CDS.2357 or Klebsiella_oxytoca_ICU1_2b__.RAST.CDS.2045 | -
13-methyl-tetra-decanoyl-ACP[acyl-carrier-protein] transferase | 13-methyl-tetra-decanoyl-ACP + CoA ⇌ acyl carrier protein + fa3coa,Iso-C15:0 CoA Isopentadecanoyl-CoA | cytoplasm | 2.3.1.180 | Klebsiella_oxytoca_ICU1_2b__.RAST.CDS.1049 or Klebsiella_oxytoca_ICU1_2b__.RAST.CDS.1056 or Klebsiella_oxytoca_ICU1_2b__.RAST.CDS.2357 or Klebsiella_oxytoca_ICU1_2b__.RAST.CDS.2045 | -
12-methyl-tridecanoyl-ACP[acyl-carrier-protein] transferase | 12-methyl-tridecanoyl-ACP + CoA ⇌ acyl carrier protein + fa1coa,Iso-C14:0 CoA Isotetradecanoyl-CoA | cytoplasm | 2.3.1.180 | Klebsiella_oxytoca_ICU1_2b__.RAST.CDS.1049 or Klebsiella_oxytoca_ICU1_2b__.RAST.CDS.2357 or Klebsiella_oxytoca_ICU1_2b__.RAST.CDS.2045 or Klebsiella_oxytoca_ICU1_2b__.RAST.CDS.1056 | -
3-methylbutanoyl-CoA[acyl-carrier-protein] transferase | acyl carrier protein + Isovaleryl-CoA ⇌ 3-methylbutanoyl-ACP,isovaleryl-ACP + CoA | cytoplasm | 2.3.1.180 | Klebsiella_oxytoca_ICU1_2b__.RAST.CDS.1049 or Klebsiella_oxytoca_ICU1_2b__.RAST.CDS.2357 or Klebsiella_oxytoca_ICU1_2b__.RAST.CDS.2045 or Klebsiella_oxytoca_ICU1_2b__.RAST.CDS.1056 | -
hexadecanoyl-ACP[acyl-carrier-protein] transferase | CoA + Palmitoyl-ACP (n-C16:0ACP) ⇌ acyl carrier protein + Palmitoyl-CoA (n-C16:0CoA) | cytoplasm | 2.3.1.180 | Klebsiella_oxytoca_ICU1_2b__.RAST.CDS.1049 or Klebsiella_oxytoca_ICU1_2b__.RAST.CDS.1056 or Klebsiella_oxytoca_ICU1_2b__.RAST.CDS.2357 or Klebsiella_oxytoca_ICU1_2b__.RAST.CDS.2045 | -
stearyl-ACP[acyl-carrier-protein] transferase | CoA + Octadecanoyl-ACP (n-C18:0ACP) ⇌ acyl carrier protein + Stearoyl-CoA (n-C18:0CoA) | cytoplasm | 2.3.1.180 | Klebsiella_oxytoca_ICU1_2b__.RAST.CDS.2045 or Klebsiella_oxytoca_ICU1_2b__.RAST.CDS.2357 or Klebsiella_oxytoca_ICU1_2b__.RAST.CDS.1056 or Klebsiella_oxytoca_ICU1_2b__.RAST.CDS.1049 | -
tetradecanoyl-ACP[acyl-carrier-protein] transferase | CoA + Myristoyl-ACP (n-C14:0ACP) ⇌ acyl carrier protein + Tetradecanoyl-CoA (n-C14:0CoA) | cytoplasm | 2.3.1.180 | Klebsiella_oxytoca_ICU1_2b__.RAST.CDS.1056 or Klebsiella_oxytoca_ICU1_2b__.RAST.CDS.2045 or Klebsiella_oxytoca_ICU1_2b__.RAST.CDS.2357 or Klebsiella_oxytoca_ICU1_2b__.RAST.CDS.1049 | -
myristoyl-1-acylglycerol-3-phosphate O-acyltransferase | 1-tetradecanoyl-sn-glycerol 3-phosphate + Tetradecanoyl-CoA (n-C14:0CoA) → CoA + 1,2-ditetradecanoyl-sn-glycerol 3-phosphate | cytoplasm | 2.3.1.51 | Klebsiella_oxytoca_ICU1_2b__.RAST.CDS.4711 | -
CDP-diacylglycerol synthetase (n-C14:0) | CTP + H+ + 1,2-ditetradecanoyl-sn-glycerol 3-phosphate → CDP-1,2-ditetradecanoylglycerol + Diphosphate | cytoplasm | 2.7.7.41 | Klebsiella_oxytoca_ICU1_2b__.RAST.CDS.3741 | -
CDP-Diacylglycerol pyrophostatase (n-C14:0) | CDP-1,2-ditetradecanoylglycerol + H2O → CMP + 2 H+ + 1,2-ditetradecanoyl-sn-glycerol 3-phosphate | cytoplasm | 3.6.1.26 | Klebsiella_oxytoca_ICU1_2b__.RAST.CDS.5336 | -
Phosphatidylglycerol synthase (n-C14:0) | CDP-1,2-ditetradecanoylglycerol + Glycerol 3-phosphate → CMP + H+ + Phosphatidylglycerophosphate (ditetradecanoyl, n-C14:0) | cytoplasm | 2.7.8.5 | Klebsiella_oxytoca_ICU1_2b__.RAST.CDS.2817 | -
phosphatidylglycerol phosphate phosphatase (n-C14:0) | H2O + Phosphatidylglycerophosphate (ditetradecanoyl, n-C14:0) → Phosphatidylglycerol (ditetradecanoyl, n-C14:0) + phosphate | cytoplasm | 3.1.3.27 | Klebsiella_oxytoca_ICU1_2b__.RAST.CDS.1029 or Klebsiella_oxytoca_ICU1_2b__.RAST.CDS.476 | -
myristoyl-cardiolipin synthase | 2 Phosphatidylglycerol (ditetradecanoyl, n-C14:0) ⇌ cardiolipin (tetratetradecanoyl, n-C14:0) + Glycerol | cytoplasm | 2.7.8.- | Klebsiella_oxytoca_ICU1_2b__.RAST.CDS.2607 or Klebsiella_oxytoca_ICU1_2b__.RAST.CDS.1670 | -
palmitoyl-cardiolipin synthase | 2 Phosphatidylglycerol (dihexadecanoyl, n-C16:0) ⇌ cardiolipin (tetrahexadecanoyl, n-C16:0) + Glycerol | cytoplasm | 2.7.8.- | Klebsiella_oxytoca_ICU1_2b__.RAST.CDS.1670 or Klebsiella_oxytoca_ICU1_2b__.RAST.CDS.2607 | -
stearoyl-cardiolipin synthase | 2 Phosphatidylglycerol (dioctadecanoyl, n-C18:0) ⇌ cardiolipin (tetraoctadecanoyl, n-C18:0) + Glycerol | cytoplasm | 2.7.8.- | Klebsiella_oxytoca_ICU1_2b__.RAST.CDS.2607 or Klebsiella_oxytoca_ICU1_2b__.RAST.CDS.1670 | -
anteisopentadecanoyl-cardiolipin synthase | 2 Phosphatidylglycerol (12-methyl-tetradecanoyl, anteiso-C15) ⇌ cardiolipin (12-methyl-tetradecanoyl, anteiso-C15) + Glycerol | cytoplasm | 2.7.8.- | Klebsiella_oxytoca_ICU1_2b__.RAST.CDS.1670 or Klebsiella_oxytoca_ICU1_2b__.RAST.CDS.2607 | -
anteisoheptadecanoyl-cardiolipin synthase | 2 Phosphatidylglycerol (14-methyl-hexadecanoyl, anteiso-C17) ⇌ cardiolipin (14-methyl-hexadecanoyl, anteiso-C17) + Glycerol | cytoplasm | 2.7.8.- | Klebsiella_oxytoca_ICU1_2b__.RAST.CDS.1670 or Klebsiella_oxytoca_ICU1_2b__.RAST.CDS.2607 | -
isotetradecanoyl-cardiolipin synthase | 2 Phosphatidylglycerol (12-methyltridecanoyl, iso-C14) ⇌ cardiolipin (12-methyl-tridecanoyl, iso-C14) + Glycerol | cytoplasm | 2.7.8.- | Klebsiella_oxytoca_ICU1_2b__.RAST.CDS.2607 or Klebsiella_oxytoca_ICU1_2b__.RAST.CDS.1670 | -
isopentadecanoyl-cardiolipin synthase | 2 Phosphatidylglycerol (13-methyltetradecanoyl, iso-C15) ⇌ cardiolipin (13-methyl-tetradecanoyl, iso-C15) + Glycerol | cytoplasm | 2.7.8.- | Klebsiella_oxytoca_ICU1_2b__.RAST.CDS.2607 or Klebsiella_oxytoca_ICU1_2b__.RAST.CDS.1670 | -
isohexadecanoyl-cardiolipin synthase | 2 Phosphatidylglycerol (14-methylpentadecanoyl, iso-C16) ⇌ cardiolipin (14-methyl-pentadecanoyl, iso-C16) + Glycerol | cytoplasm | 2.7.8.- | Klebsiella_oxytoca_ICU1_2b__.RAST.CDS.1670 or Klebsiella_oxytoca_ICU1_2b__.RAST.CDS.2607 | -
isoheptadecanoyl-cardiolipin synthase | 2 Phosphatidylglycerol (15-methyl-hexadecanoyl, iso-C17) ⇌ cardiolipin (15-methyl-hexadecanoyl, iso-C17) + Glycerol | cytoplasm | 2.7.8.- | Klebsiella_oxytoca_ICU1_2b__.RAST.CDS.1670 or Klebsiella_oxytoca_ICU1_2b__.RAST.CDS.2607 | -
Glycerol dehydrogenase | Glycerol + NAD+ → glycerone + H+ + NADH | cytoplasm | 1.1.1.6 | Klebsiella_oxytoca_ICU1_2b__.RAST.CDS.5590 or Klebsiella_oxytoca_ICU1_2b__.RAST.CDS.4769 or Klebsiella_oxytoca_ICU1_2b__.RAST.CDS.1448 | -
dihydroxyacetone kinase | ATP + glycerone → ADP + Dihydroxyacetone phosphate + H+ | cytoplasm | 2.7.1.29 | Klebsiella_oxytoca_ICU1_2b__.RAST.CDS.4773 | -
Alkaline Phosphatase | Dihydroxyacetone phosphate + H2O → glycerone + phosphate | cytoplasm | 3.1.3.1 | Klebsiella_oxytoca_ICU1_2b__.RAST.CDS.983 | -
Glycerol-3-Phosphate Dehydrogenase (NAD) | Glycerol 3-phosphate + NAD+ ⇌ Dihydroxyacetone phosphate + H+ + NADH | cytoplasm | 1.1.1.94 | Klebsiella_oxytoca_ICU1_2b__.RAST.CDS.5283 | -
Glycerol Kinase | ATP + Glycerol → ADP + Glycerol 3-phosphate + H+ | cytoplasm | 2.7.1.30 | Klebsiella_oxytoca_ICU1_2b__.RAST.CDS.5340 | -
glycerol-3-phosphate acyltransferase (C12:0) | Dodecanoyl-ACP (n-C12:0ACP) + Glycerol 3-phosphate → 1-acyl-sn-glycerol 3-phosphate(2-) + acyl carrier protein | cytoplasm | 2.3.1.15 | Klebsiella_oxytoca_ICU1_2b__.RAST.CDS.3900 or (Klebsiella_oxytoca_ICU1_2b__.RAST.CDS.4738 and Klebsiella_oxytoca_ICU1_2b__.RAST.CDS.2043) | -
1-tetradecanoyl-sn-glycerol 3-phosphate O-acyltransferase (n-C12:0) | 1-acyl-sn-glycerol 3-phosphate(2-) + Dodecanoyl-ACP (n-C12:0ACP) → acyl carrier protein + 1,2-didodecanoyl-sn-glycerol 3-phosphate | cytoplasm | 2.3.1.51 | Klebsiella_oxytoca_ICU1_2b__.RAST.CDS.4711 | -
CDP-diacylglycerol synthetase (n-C12:0) | CTP + H+ + 1,2-didodecanoyl-sn-glycerol 3-phosphate → CDP-1,2-didodecanoylglycerol + Diphosphate | cytoplasm | 2.7.7.41 | Klebsiella_oxytoca_ICU1_2b__.RAST.CDS.3741 | -
CDP-Diacylglycerol pyrophostatase (n-C12:0) | CDP-1,2-didodecanoylglycerol + H2O → CMP + 2 H+ + 1,2-didodecanoyl-sn-glycerol 3-phosphate | cytoplasm | 3.6.1.26 | Klebsiella_oxytoca_ICU1_2b__.RAST.CDS.5336 | -
Phosphatidylglycerol synthase (n-C12:0) | CDP-1,2-didodecanoylglycerol + Glycerol 3-phosphate → CMP + H+ + Phosphatidylglycerophosphate (didodecanoyl, n-C12:0) | cytoplasm | 2.7.8.5 | Klebsiella_oxytoca_ICU1_2b__.RAST.CDS.2817 | -
phosphatidylglycerol phosphate phosphatase (n-C14:0) | H2O + Phosphatidylglycerophosphate (didodecanoyl, n-C12:0) → Phosphatidylglycerol (didodecanoyl, n-C12:0) + phosphate | cytoplasm | 3.1.3.27 | Klebsiella_oxytoca_ICU1_2b__.RAST.CDS.1029 or Klebsiella_oxytoca_ICU1_2b__.RAST.CDS.476 | -
Phosphatidylserine syntase (n-C12:0) | CDP-1,2-didodecanoylglycerol + L-serine → CMP + H+ + phosphatidylserine (didodecanoyl, n-C12:0) | cytoplasm | 2.7.8.8 | Klebsiella_oxytoca_ICU1_2b__.RAST.CDS.2959 | -
Phosphatidylserine decarboxylase (n-C12:0) | H+ + phosphatidylserine (didodecanoyl, n-C12:0) → CO2 + phosphatidylethanolamine (didodecanoyl, n-C12:0) | cytoplasm | 4.1.1.65 | Klebsiella_oxytoca_ICU1_2b__.RAST.CDS.4015 | -
Lysophospholipase L1 (2-acylglycerophosphotidate, n-C12:0) | 1-acyl-sn-glycerol 3-phosphate(2-) + H2O → laurate + Glycerol 3-phosphate + H+ | cytoplasm | 3.1.1.5 | Klebsiella_oxytoca_ICU1_2b__.RAST.CDS.3561 | -
glycerol-3-phosphate acyltransferase (C14:0) | Glycerol 3-phosphate + Myristoyl-ACP (n-C14:0ACP) → 1-tetradecanoyl-sn-glycerol 3-phosphate + acyl carrier protein | cytoplasm | 2.3.1.15 | Klebsiella_oxytoca_ICU1_2b__.RAST.CDS.3900 or (Klebsiella_oxytoca_ICU1_2b__.RAST.CDS.2043 and Klebsiella_oxytoca_ICU1_2b__.RAST.CDS.4738) | -
1-tetradecanoyl-sn-glycerol 3-phosphate O-acyltransferase (n-C14:0) | 1-tetradecanoyl-sn-glycerol 3-phosphate + Myristoyl-ACP (n-C14:0ACP) → acyl carrier protein + 1,2-ditetradecanoyl-sn-glycerol 3-phosphate | cytoplasm | 2.3.1.51 | Klebsiella_oxytoca_ICU1_2b__.RAST.CDS.4711 | -
Lysophospholipase L1 (2-acylglycerophosphotidate, n-C14:0) | 1-tetradecanoyl-sn-glycerol 3-phosphate + H2O → Glycerol 3-phosphate + H+ + tetradecanoate (n-C14:0) | cytoplasm | 3.1.1.5 | Klebsiella_oxytoca_ICU1_2b__.RAST.CDS.3561 | -
glycerol-3-phosphate acyltransferase (C14:1) | Glycerol 3-phosphate + cis-tetradec-7-enoyl-[acyl-carrier protein] (n-C14:1) → 1-tetradec-7-enoyl-sn-glycerol 3-phosphate + acyl carrier protein | cytoplasm | 2.3.1.15 | Klebsiella_oxytoca_ICU1_2b__.RAST.CDS.3900 or (Klebsiella_oxytoca_ICU1_2b__.RAST.CDS.2043 and Klebsiella_oxytoca_ICU1_2b__.RAST.CDS.4738) | -
1-tetradec-7-enoyl-sn-glycerol 3-phosphate O-acyltransferase (n-C14:1) | 1-tetradec-7-enoyl-sn-glycerol 3-phosphate + cis-tetradec-7-enoyl-[acyl-carrier protein] (n-C14:1) → acyl carrier protein + 1,2-ditetradec-7-enoyl-sn-glycerol 3-phosphate | cytoplasm | 2.3.1.51 | Klebsiella_oxytoca_ICU1_2b__.RAST.CDS.4711 | -
CDP-diacylglycerol synthetase (n-C14:1) | CTP + H+ + 1,2-ditetradec-7-enoyl-sn-glycerol 3-phosphate → CDP-1,2-ditetradec-7-enoylglycerol + Diphosphate | cytoplasm | 2.7.7.41 | Klebsiella_oxytoca_ICU1_2b__.RAST.CDS.3741 | -
CDP-Diacylglycerol pyrophostatase (n-C14:1) | CDP-1,2-ditetradec-7-enoylglycerol + H2O → CMP + 2 H+ + 1,2-ditetradec-7-enoyl-sn-glycerol 3-phosphate | cytoplasm | 3.6.1.26 | Klebsiella_oxytoca_ICU1_2b__.RAST.CDS.5336 | -
Phosphatidylglycerol synthase (n-C14:1) | CDP-1,2-ditetradec-7-enoylglycerol + Glycerol 3-phosphate → CMP + H+ + Phosphatidylglycerophosphate (ditetradec-7-enoyl, n-C14:1) | cytoplasm | 2.7.8.5 | Klebsiella_oxytoca_ICU1_2b__.RAST.CDS.2817 | -
phosphatidylglycerol phosphate phosphatase (n-C14:1) | H2O + Phosphatidylglycerophosphate (ditetradec-7-enoyl, n-C14:1) → Phosphatidylglycerol (ditetradec-7-enoyl, n-C14:1) + phosphate | cytoplasm | 3.1.3.27 | Klebsiella_oxytoca_ICU1_2b__.RAST.CDS.1029 or Klebsiella_oxytoca_ICU1_2b__.RAST.CDS.476 | -
Phosphatidylserine syntase (n-C14:1) | CDP-1,2-ditetradec-7-enoylglycerol + L-serine → CMP + H+ + phosphatidylserine (ditetradec-7-enoyl, n-C14:1) | cytoplasm | 2.7.8.8 | Klebsiella_oxytoca_ICU1_2b__.RAST.CDS.2959 | -
Phosphatidylserine decarboxylase (n-C14:1) | H+ + phosphatidylserine (ditetradec-7-enoyl, n-C14:1) → CO2 + phosphatidylethanolamine (ditetradec-7-enoyl, n-C14:1) | cytoplasm | 4.1.1.65 | Klebsiella_oxytoca_ICU1_2b__.RAST.CDS.4015 | -
Lysophospholipase L1 (2-acylglycerophosphotidate, n-C14:1) | 1-tetradec-7-enoyl-sn-glycerol 3-phosphate + H2O → Glycerol 3-phosphate + H+ + tetradecenoate (n-C14:1) | cytoplasm | 3.1.1.5 | Klebsiella_oxytoca_ICU1_2b__.RAST.CDS.3561 | -
glycerol-3-phosphate acyltransferase (C16:0) | Glycerol 3-phosphate + Palmitoyl-ACP (n-C16:0ACP) → 1-hexadecanoyl-sn-glycerol 3-phosphate + acyl carrier protein | cytoplasm | 2.3.1.15 | Klebsiella_oxytoca_ICU1_2b__.RAST.CDS.3900 or (Klebsiella_oxytoca_ICU1_2b__.RAST.CDS.2043 and Klebsiella_oxytoca_ICU1_2b__.RAST.CDS.4738) | -
palmitoyl-1-acylglycerol-3-phosphate O-acyltransferase | 1-hexadecanoyl-sn-glycerol 3-phosphate + Palmitoyl-CoA (n-C16:0CoA) → CoA + 1,2-dihexadecanoyl-sn-glycerol 3-phosphate | cytoplasm | 2.3.1.51 | Klebsiella_oxytoca_ICU1_2b__.RAST.CDS.4711 | -
CDP-diacylglycerol synthetase (n-C16:0) | CTP + H+ + 1,2-dihexadecanoyl-sn-glycerol 3-phosphate → CDP-1,2-dihexadecanoylglycerol + Diphosphate | cytoplasm | 2.7.7.41 | Klebsiella_oxytoca_ICU1_2b__.RAST.CDS.3741 | -
CDP-Diacylglycerol pyrophostatase (n-C16:0) | CDP-1,2-dihexadecanoylglycerol + H2O → CMP + 2 H+ + 1,2-dihexadecanoyl-sn-glycerol 3-phosphate | cytoplasm | 3.6.1.26 | Klebsiella_oxytoca_ICU1_2b__.RAST.CDS.5336 | -
Phosphatidylglycerol synthase (n-C16:0) | CDP-1,2-dihexadecanoylglycerol + Glycerol 3-phosphate → CMP + H+ + Phosphatidylglycerophosphate (dihexadecanoyl, n-C16:0) | cytoplasm | 2.7.8.5 | Klebsiella_oxytoca_ICU1_2b__.RAST.CDS.2817 | -
phosphatidylglycerol phosphate phosphatase (n-C16:0) | H2O + Phosphatidylglycerophosphate (dihexadecanoyl, n-C16:0) → Phosphatidylglycerol (dihexadecanoyl, n-C16:0) + phosphate | cytoplasm | 3.1.3.27 | Klebsiella_oxytoca_ICU1_2b__.RAST.CDS.1029 or Klebsiella_oxytoca_ICU1_2b__.RAST.CDS.476 | -
Phosphatidylserine syntase (n-C16:0) | CDP-1,2-dihexadecanoylglycerol + L-serine → CMP + H+ + phosphatidylserine (dihexadecanoyl, n-C16:0) | cytoplasm | 2.7.8.8 | Klebsiella_oxytoca_ICU1_2b__.RAST.CDS.2959 | -
Phosphatidylserine decarboxylase (n-C16:0) | H+ + phosphatidylserine (dihexadecanoyl, n-C16:0) → CO2 + phosphatidylethanolamine (dihexadecanoyl, n-C16:0) | cytoplasm | 4.1.1.65 | Klebsiella_oxytoca_ICU1_2b__.RAST.CDS.4015 | -
1-hexadecanoyl-sn-glycerol 3-phosphate O-acyltransferase (n-C16:0) | 1-hexadecanoyl-sn-glycerol 3-phosphate + Palmitoyl-ACP (n-C16:0ACP) → acyl carrier protein + 1,2-dihexadecanoyl-sn-glycerol 3-phosphate | cytoplasm | 2.3.1.51 | Klebsiella_oxytoca_ICU1_2b__.RAST.CDS.4711 | -
Lysophospholipase L1 (2-acylglycerophosphotidate, n-C16:0) | 1-hexadecanoyl-sn-glycerol 3-phosphate + H2O → Glycerol 3-phosphate + H+ + Hexadecanoate (n-C16:0) | cytoplasm | 3.1.1.5 | Klebsiella_oxytoca_ICU1_2b__.RAST.CDS.3561 | -
glycerol-3-phosphate acyltransferase (C16:1) | Glycerol 3-phosphate + cis-hexadec-9-enoyl-[acyl-carrier protein] (n-C16:1) → 1-hexadec-9-enoyl-sn-glycerol 3-phosphate + acyl carrier protein | cytoplasm | 2.3.1.15 | Klebsiella_oxytoca_ICU1_2b__.RAST.CDS.3900 or (Klebsiella_oxytoca_ICU1_2b__.RAST.CDS.2043 and Klebsiella_oxytoca_ICU1_2b__.RAST.CDS.4738) | -
1-hexadec-7-enoyl-sn-glycerol 3-phosphate O-acyltransferase (n-C16:1) | 1-hexadec-9-enoyl-sn-glycerol 3-phosphate + cis-hexadec-9-enoyl-[acyl-carrier protein] (n-C16:1) → acyl carrier protein + 1,2-dihexadec-9-enoyl-sn-glycerol 3-phosphate | cytoplasm | 2.3.1.51 | Klebsiella_oxytoca_ICU1_2b__.RAST.CDS.4711 | -
CDP-diacylglycerol synthetase (n-C16:1) | CTP + H+ + 1,2-dihexadec-9-enoyl-sn-glycerol 3-phosphate → CDP-1,2-dihexadec-9-enoylglycerol + Diphosphate | cytoplasm | 2.7.7.41 | Klebsiella_oxytoca_ICU1_2b__.RAST.CDS.3741 | -
CDP-Diacylglycerol pyrophostatase (n-C16:1) | CDP-1,2-dihexadec-9-enoylglycerol + H2O → CMP + 2 H+ + 1,2-dihexadec-9-enoyl-sn-glycerol 3-phosphate | cytoplasm | 3.6.1.26 | Klebsiella_oxytoca_ICU1_2b__.RAST.CDS.5336 | -
Phosphatidylglycerol synthase (n-C16:1) | CDP-1,2-dihexadec-9-enoylglycerol + Glycerol 3-phosphate → CMP + H+ + Phosphatidylglycerophosphate (dihexadec-9-enoyl, n-C16:1) | cytoplasm | 2.7.8.5 | Klebsiella_oxytoca_ICU1_2b__.RAST.CDS.2817 | -
phosphatidylglycerol phosphate phosphatase (n-C16:1) | H2O + Phosphatidylglycerophosphate (dihexadec-9-enoyl, n-C16:1) → Phosphatidylglycerol (dihexadec-9-enoyl, n-C16:1) + phosphate | cytoplasm | 3.1.3.27 | Klebsiella_oxytoca_ICU1_2b__.RAST.CDS.1029 or Klebsiella_oxytoca_ICU1_2b__.RAST.CDS.476 | -
Phosphatidylserine syntase (n-C16:1) | CDP-1,2-dihexadec-9-enoylglycerol + L-serine → CMP + H+ + phosphatidylserine (dihexadec-9-enoyl, n-C16:1) | cytoplasm | 2.7.8.8 | Klebsiella_oxytoca_ICU1_2b__.RAST.CDS.2959 | -
Phosphatidylserine decarboxylase (n-C16:1) | H+ + phosphatidylserine (dihexadec-9-enoyl, n-C16:1) → CO2 + phosphatidylethanolamine (dihexadec-9enoyl, n-C16:1) | cytoplasm | 4.1.1.65 | Klebsiella_oxytoca_ICU1_2b__.RAST.CDS.4015 | -
Lysophospholipase L1 (2-acylglycerophosphotidate, n-C16:1) | 1-hexadec-9-enoyl-sn-glycerol 3-phosphate + H2O → Glycerol 3-phosphate + H+ + Hexadecenoate (n-C16:1) | cytoplasm | 3.1.1.5 | Klebsiella_oxytoca_ICU1_2b__.RAST.CDS.3561 | -
glycerol-3-phosphate acyltransferase (C18:0) | Glycerol 3-phosphate + Octadecanoyl-ACP (n-C18:0ACP) → 1-octadecanoyl-sn-glycerol 3-phosphate + acyl carrier protein | cytoplasm | 2.3.1.15 | Klebsiella_oxytoca_ICU1_2b__.RAST.CDS.3900 or (Klebsiella_oxytoca_ICU1_2b__.RAST.CDS.2043 and Klebsiella_oxytoca_ICU1_2b__.RAST.CDS.4738) | -
stearoyl-1-acylglycerol-3-phosphate O-acyltransferase | 1-octadecanoyl-sn-glycerol 3-phosphate + Stearoyl-CoA (n-C18:0CoA) → CoA + 1,2-dioctadecanoyl-sn-glycerol 3-phosphate | cytoplasm | 2.3.1.51 | Klebsiella_oxytoca_ICU1_2b__.RAST.CDS.4711 | -
CDP-diacylglycerol synthetase (n-C18:0) | CTP + H+ + 1,2-dioctadecanoyl-sn-glycerol 3-phosphate → CDP-1,2-dioctadecanoylglycerol + Diphosphate | cytoplasm | 2.7.7.41 | Klebsiella_oxytoca_ICU1_2b__.RAST.CDS.3741 | -
CDP-Diacylglycerol pyrophostatase (n-C18:0) | CDP-1,2-dioctadecanoylglycerol + H2O → CMP + 2 H+ + 1,2-dioctadecanoyl-sn-glycerol 3-phosphate | cytoplasm | 3.6.1.26 | Klebsiella_oxytoca_ICU1_2b__.RAST.CDS.5336 | -
Phosphatidylglycerol synthase (n-C18:0) | CDP-1,2-dioctadecanoylglycerol + Glycerol 3-phosphate → CMP + H+ + Phosphatidylglycerophosphate (dioctadecanoyl, n-C18:0) | cytoplasm | 2.7.8.5 | Klebsiella_oxytoca_ICU1_2b__.RAST.CDS.2817 | -
phosphatidylglycerol phosphate phosphatase (n-C18:0) | H2O + Phosphatidylglycerophosphate (dioctadecanoyl, n-C18:0) → Phosphatidylglycerol (dioctadecanoyl, n-C18:0) + phosphate | cytoplasm | 3.1.3.27 | Klebsiella_oxytoca_ICU1_2b__.RAST.CDS.1029 or Klebsiella_oxytoca_ICU1_2b__.RAST.CDS.476 | -
Phosphatidylserine syntase (n-C18:0) | CDP-1,2-dioctadecanoylglycerol + L-serine → CMP + H+ + phosphatidylserine (dioctadecanoyl, n-C18:0) | cytoplasm | 2.7.8.8 | Klebsiella_oxytoca_ICU1_2b__.RAST.CDS.2959 | -
Phosphatidylserine decarboxylase (n-C18:0) | H+ + phosphatidylserine (dioctadecanoyl, n-C18:0) → CO2 + phosphatidylethanolamine (dioctadecanoyl, n-C18:0) | cytoplasm | 4.1.1.65 | Klebsiella_oxytoca_ICU1_2b__.RAST.CDS.4015 | -
1-octadecanoyl-sn-glycerol 3-phosphate O-acyltransferase (n-C18:0) | 1-octadecanoyl-sn-glycerol 3-phosphate + Octadecanoyl-ACP (n-C18:0ACP) → acyl carrier protein + 1,2-dioctadecanoyl-sn-glycerol 3-phosphate | cytoplasm | 2.3.1.51 | Klebsiella_oxytoca_ICU1_2b__.RAST.CDS.4711 | -
Lysophospholipase L1 (2-acylglycerophosphotidate, n-C18:0) | 1-octadecanoyl-sn-glycerol 3-phosphate + H2O → Glycerol 3-phosphate + H+ + octadecanoate (n-C18:0) | cytoplasm | 3.1.1.5 | Klebsiella_oxytoca_ICU1_2b__.RAST.CDS.3561 | -
glycerol-3-phosphate acyltransferase (C18:1) | Glycerol 3-phosphate + cis-octadec-11-enoyl-[acyl-carrier protein] (n-C18:1) → 1-octadec-11-enoyl-sn-glycerol 3-phosphate + acyl carrier protein | cytoplasm | 2.3.1.15 | Klebsiella_oxytoca_ICU1_2b__.RAST.CDS.3900 or (Klebsiella_oxytoca_ICU1_2b__.RAST.CDS.2043 and Klebsiella_oxytoca_ICU1_2b__.RAST.CDS.4738) | -
1-octadec-7-enoyl-sn-glycerol 3-phosphate O-acyltransferase (n-C18:1) | 1-octadec-11-enoyl-sn-glycerol 3-phosphate + cis-octadec-11-enoyl-[acyl-carrier protein] (n-C18:1) → acyl carrier protein + 1,2-dioctadec-11-enoyl-sn-glycerol 3-phosphate | cytoplasm | 2.3.1.51 | Klebsiella_oxytoca_ICU1_2b__.RAST.CDS.4711 | -
CDP-diacylglycerol synthetase (n-C18:1) | CTP + H+ + 1,2-dioctadec-11-enoyl-sn-glycerol 3-phosphate → CDP-1,2-dioctadec-11-enoylglycerol + Diphosphate | cytoplasm | 2.7.7.41 | Klebsiella_oxytoca_ICU1_2b__.RAST.CDS.3741 | -
CDP-Diacylglycerol pyrophostatase (n-C18:1) | CDP-1,2-dioctadec-11-enoylglycerol + H2O → CMP + 2 H+ + 1,2-dioctadec-11-enoyl-sn-glycerol 3-phosphate | cytoplasm | 3.6.1.26 | Klebsiella_oxytoca_ICU1_2b__.RAST.CDS.5336 | -
Phosphatidylglycerol synthase (n-C18:1) | CDP-1,2-dioctadec-11-enoylglycerol + Glycerol 3-phosphate → CMP + H+ + Phosphatidylglycerophosphate (dioctadec-11-enoyl, n-C18:1) | cytoplasm | 2.7.8.5 | Klebsiella_oxytoca_ICU1_2b__.RAST.CDS.2817 | -
phosphatidylglycerol phosphate phosphatase (n-C18:1) | H2O + Phosphatidylglycerophosphate (dioctadec-11-enoyl, n-C18:1) → Phosphatidylglycerol (dioctadec-11-enoyl, n-C18:1) + phosphate | cytoplasm | 3.1.3.27 | Klebsiella_oxytoca_ICU1_2b__.RAST.CDS.1029 or Klebsiella_oxytoca_ICU1_2b__.RAST.CDS.476 | -
Phosphatidylserine syntase (n-C18:1) | CDP-1,2-dioctadec-11-enoylglycerol + L-serine → CMP + H+ + phosphatidylserine (dioctadec-11-enoyl, n-C18:1) | cytoplasm | 2.7.8.8 | Klebsiella_oxytoca_ICU1_2b__.RAST.CDS.2959 | -
Phosphatidylserine decarboxylase (n-C18:1) | H+ + phosphatidylserine (dioctadec-11-enoyl, n-C18:1) → CO2 + phosphatidylethanolamine (dioctadec-11-enoyl, n-C18:1) | cytoplasm | 4.1.1.65 | Klebsiella_oxytoca_ICU1_2b__.RAST.CDS.4015 | -
Lysophospholipase L1 (2-acylglycerophosphotidate, n-C18:1) | 1-octadec-11-enoyl-sn-glycerol 3-phosphate + H2O → Glycerol 3-phosphate + H+ + octadecenoate (n-C18:1) | cytoplasm | 3.1.1.5 | Klebsiella_oxytoca_ICU1_2b__.RAST.CDS.3561 | -
anteisopentadecanoyl-glycerol-3-phosphate O-acyltransferase | fa4coa,Anteiso-C15:0 CoA Anteisopentadecanoyl-CoA + Glycerol 3-phosphate + H+ → 1-anteisopentadecanoyl-sn-glycerol 3-phosphate (12-methyl-tetradecanoyl, anteiso-C15) + CoA | cytoplasm | 2.3.1.15 | Klebsiella_oxytoca_ICU1_2b__.RAST.CDS.3900 or (Klebsiella_oxytoca_ICU1_2b__.RAST.CDS.2043 and Klebsiella_oxytoca_ICU1_2b__.RAST.CDS.4738) | -
anteisopentadecanoyl-1-acylglycerol-3-phosphate O-acyltransferase | 1-anteisopentadecanoyl-sn-glycerol 3-phosphate (12-methyl-tetradecanoyl, anteiso-C15) + fa4coa,Anteiso-C15:0 CoA Anteisopentadecanoyl-CoA → CoA + H+ + 1,2-dianteisopentadecanoyl-sn-glycerol 3-phosphate (12-methyl-tetradecanoyl, anteiso-C15) | cytoplasm | 2.3.1.51 | Klebsiella_oxytoca_ICU1_2b__.RAST.CDS.4711 | -
anteisopentadecanoyl-phosphatidate cytidylyltransferase | CTP + H+ + 1,2-dianteisopentadecanoyl-sn-glycerol 3-phosphate (12-methyl-tetradecanoyl, anteiso-C15) → CDP-1,2-dianteisopentadecanoylglycerol (12-methyl-tetradecanoyl, anteiso-C15) + Diphosphate | cytoplasm | 2.7.7.41 | Klebsiella_oxytoca_ICU1_2b__.RAST.CDS.3741 | -
anteisopentadecanoyl-CDPdiacylglycerolsn-glycerol-3-phosphate 3-phosphatidyltransferase | CDP-1,2-dianteisopentadecanoylglycerol (12-methyl-tetradecanoyl, anteiso-C15) + Glycerol 3-phosphate → CMP + H+ + Phosphatidylglycerophosphate (12-methyl-tetradecanoyl, anteiso-C15) | cytoplasm | 2.7.8.5 | Klebsiella_oxytoca_ICU1_2b__.RAST.CDS.2817 | -
anteisopentadecanoyl-Phosphatidylglycerophosphate phosphohydrolase | H2O + Phosphatidylglycerophosphate (12-methyl-tetradecanoyl, anteiso-C15) → Phosphatidylglycerol (12-methyl-tetradecanoyl, anteiso-C15) + phosphate | cytoplasm | 3.1.3.27 | Klebsiella_oxytoca_ICU1_2b__.RAST.CDS.1029 or Klebsiella_oxytoca_ICU1_2b__.RAST.CDS.476 | -
anteisopentadecanoyl-CDPdiacylglycerol-serine O-phosphatidyltransferase | CDP-1,2-dianteisopentadecanoylglycerol (12-methyl-tetradecanoyl, anteiso-C15) + L-serine → CMP + H+ + Phosphatidylserine (12-methyl-tetradecanoyl, anteiso-C15) | cytoplasm | 2.7.8.8 | Klebsiella_oxytoca_ICU1_2b__.RAST.CDS.2959 | -

Subsystem: Glycerophospholipid metabolism